Organism: Teratosphaeria nubilosa. Proteins placed by automatic annotation (unreviewed entries).

Sub-pathway: L-homocysteine from S-adenosyl-L-homocysteine
Step 1 of 1: adenosylhomocysteinase (EC 3.13.2.1). Genes: EJ03DRAFT_24819 (A0A6G1LHX7)
  S-adenosyl-L-homocysteine + H2O = L-homocysteine + adenosine [RHEA:21708]

Pathway: L-homocysteine biosynthesis (amino-acid biosynthesis) in Teratosphaeria nubilosa.
